Organism: Halpernia frigidisoli. Proteins placed by automatic annotation (unreviewed entries).

Sub-pathway: L-proline from L-glutamate 5-semialdehyde
Step 1 of 1: pyrroline-5-carboxylate reductase (EC 1.5.1.2). Genes: proC (SAMN05443292_2773, A0A1I3IT41)
  L-proline + NADP(+) = (S)-1-pyrroline-5-carboxylate + NADPH + 2 H(+) [RHEA:14109]
  L-proline + NAD(+) = (S)-1-pyrroline-5-carboxylate + NADH + 2 H(+) [RHEA:14105]

Not placed at a step:
Other members. Genes: SAMN05443292_2451 (A0A1I3HXV4)

Pathway: L-proline biosynthesis (amino-acid biosynthesis) in Halpernia frigidisoli.
